Pathway: Ascorbate and aldarate metabolism - Acidaminococcus fermentans
KEGG pathway afn00053
Organism: Acidaminococcus fermentans (Prokaryotes > Bacteria > other Bacillota > Acidaminococcus)
Genes are placed on KEGG's reference pathway by orthology. The organism may not use every step.
Class: Metabolism > Carbohydrate metabolism

UDP-GlcA/GalA biosynthesis, UDP-Glc => UDP-GlcA => UDP-GalA (module M00999, complete in this genome)
Step 1: UDP-glucose => UDP-glucuronate. UDP-glucose + H2O + 2 NAD+ <=> UDP-glucuronate + 2 NADH + 2 H+ (R00286, EC 1.1.1.22). Catalysed by UDPglucose 6-dehydrogenase: Acfer_0499, Acfer_0569.
Step 2: UDP-glucuronate <=> UDP-D-galacturonate (R01385, EC 5.1.3.6). Catalysed by UDP-glucuronate 4-epimerase: Acfer_0500.

Further reactions
  D-Glucarate <=> 5-Dehydro-4-deoxy-D-glucarate. D-Glucarate <=> 5-Dehydro-4-deoxy-D-glucarate + H2O (R02752, EC 4.2.1.40). Catalysed by glucarate dehydratase: Acfer_0071.
  D-Glucarate <=> 2-Dehydro-3-deoxy-D-glucarate. D-Glucarate <=> 2-Dehydro-3-deoxy-D-glucarate + H2O (R08056, EC 4.2.1.40). Catalysed by glucarate dehydratase: Acfer_0071.
  D-Galactarate <=> 5-Dehydro-4-deoxy-D-glucarate. D-Galactarate <=> 5-Dehydro-4-deoxy-D-glucarate + H2O (R05608, EC 4.2.1.42). Catalysed by galactarate dehydratase: Acfer_0082.

Modules complete in this genome
  UDP-GlcA/GalA biosynthesis, UDP-Glc => UDP-GlcA => UDP-GalA (M00999)
